Protein translocation > nucleus > nucleocytoplasmic transport > cargo receptor activities > import karyopherin (IMB2)
Erigeron canadensis, MapMan bin assignment (PLAZA 5.0)

Identifier: 23.5.1.2.3
Parent bin: Protein translocation > nucleus > nucleocytoplasmic transport > cargo receptor activities

Genes assigned to this bin (1):
- ECA196G0013
